EMBL GEMs Virgibacillus pantothenticus DSM 26: Transport
Organism: Virgibacillus pantothenticus DSM 26
103 reactions and 119 genes.
The model file names no subsystems; reactions are grouped by the subsystem or pathway that their identifiers have in BiGG, VMH, KEGG or MetaCyc, so a group may be only a fragment of its pathway.

- H+ [extracellular space] + 2 Hydroxymethyl phenol [extracellular space] ⇌ H+ [cytosol] + 2 Hydroxymethyl phenol [cytosol]. 2  hydroxymethyl phenol transport inout via proton symport, no gene assigned.
- H+ [extracellular space] + 2-Phosphoglycolate [extracellular space] ⇌ 2-Phosphoglycolate [cytosol] + H+ [cytosol]. 2 Phosphoglycolate transport inout via proton symport, no gene assigned.
- 5-Methylthio-D-ribose [extracellular space] + H+ [extracellular space] ⇌ 5-Methylthio-D-ribose [cytosol] + H+ [cytosol]. 5 Methylthio D ribose transport inout via proton symport, no gene assigned.
- L Arabinitol [extracellular space] ⇌ L Arabinitol [cytosol]. L arabinitol transport via passive diffusion, no gene assigned.
- Phosphoenolpyruvate [cytosol] + N-Acetyl-D-glucosamine [extracellular space] → N-Acetyl-D-glucosamine 6-phosphate [cytosol] + Pyruvate [cytosol]. N-Acetyl-D-glucosamine transport via PEP:Pyr PTS, encoded by nagE or (KBP50_RS05630 and KBP50_RS14870 and ptsP).
- Adenosine [extracellular space] + H+ [extracellular space] → Adenosine [cytosol] + H+ [cytosol]. Adenosine transport in via proton symport, encoded by KBP50_RS04525.
- ATP [cytosol] + H2O [cytosol] + L-Arabinose [extracellular space] → ADP [cytosol] + L-Arabinose [cytosol] + H+ [cytosol] + Phosphate [cytosol]. L-arabinose transport via ABC system (EC 3.6.3.17), encoded by KBP50_RS13200.
- L-Arabinose [extracellular space] + H+ [extracellular space] ⇌ L-Arabinose [cytosol] + H+ [cytosol]. L-arabinose transport via proton symport, encoded by KBP50_RS01285 or KBP50_RS20365.
- Phosphoenolpyruvate [cytosol] + Arbutin [extracellular space] → Arbutin 6-phosphate [cytosol] + Pyruvate [cytosol]. Arbutin transport via PEPPyr PTS, encoded by KBP50_RS05630 and KBP50_RS18450 and ptsP.
- L-Aspartate [extracellular space] + H+ [extracellular space] ⇌ L-Aspartate [cytosol] + H+ [cytosol]. L aspartate reversible transport via proton symport, encoded by KBP50_RS10880.
- ATP [cytosol] + H2O [cytosol] + Butanesulfonate [extracellular space] → ADP [cytosol] + H+ [cytosol] + Phosphate [cytosol] + Butanesulfonate [cytosol]. Butanesulfonate transport via ABC system, no gene assigned.
- ATP [cytosol] + Calcium [cytosol] + H2O [cytosol] → ADP [cytosol] + H+ [cytosol] + Phosphate [cytosol] + Calcium [extracellular space]. Calcium efflux  via ABC system (EC 3.6.3, 3.6.3.8), encoded by KBP50_RS10070.
- ATP [cytosol] + Cadmium [cytosol] + H2O [cytosol] → ADP [cytosol] + H+ [cytosol] + Phosphate [cytosol] + Cadmium [extracellular space]. Cadmium transport out via ABC system (EC 3.6.3.46), encoded by KBP50_RS01570 or KBP50_RS03355.
- Cadmium [cytosol] + H+ [extracellular space] + Potassium [extracellular space] → H+ [cytosol] + Potassium [cytosol] + Cadmium [extracellular space]. Cadminum transport out via antiport, encoded by KBP50_RS10575.
- Phosphoenolpyruvate [cytosol] + Cellobiose [extracellular space] → Pyruvate [periplasm] + 6pgg c [cytosol]. Cellobiose transport via PEP:Pyr PTS, encoded by KBP50_RS17340 or (KBP50_RS20230 and KBP50_RS14125).
- ATP [cytosol] + H2O [cytosol] + Choline [extracellular space] → ADP [cytosol] + Choline [cytosol] + H+ [cytosol] + Phosphate [cytosol]. Choline transport via ABC system, encoded by (KBP50_RS09155 and KBP50_RS09150) or (KBP50_RS21265 and KBP50_RS21260 and KBP50_RS21255 and KBP50_RS21250).
- ATP [cytosol] + H2O [cytosol] + Choline sulfate [extracellular space] → ADP [cytosol] + H+ [cytosol] + Phosphate [cytosol] + Choline sulfate [cytosol]. Choline sulfate transport in via ABC system, encoded by KBP50_RS21265 and KBP50_RS21260 and KBP50_RS21255 and KBP50_RS21250.
- H+ [cytosol] + 2 Chloride [extracellular space] ⇌ 2 Chloride [cytosol] + H+ [extracellular space]. Chloride transport via proton antiport (2:1) (periplasm), no gene assigned.
- ATP [cytosol] + H2O [cytosol] + Co2+ [extracellular space] → ADP [cytosol] + Co2+ [cytosol] + H+ [cytosol] + Phosphate [cytosol]. Cobalt transport via ABC system, encoded by (KBP50_RS02820 and KBP50_RS02825) or (KBP50_RS01045 and KBP50_RS01040 and KBP50_RS01035).
- ATP [cytosol] + H2O [cytosol] + L-Carnitine [extracellular space] → ADP [cytosol] + L-Carnitine [cytosol] + H+ [cytosol] + Phosphate [cytosol]. L-carnitine transport via ABC system, encoded by (KBP50_RS09155 and KBP50_RS09150) or (KBP50_RS21265 and KBP50_RS21260 and KBP50_RS21255 and KBP50_RS21250).
- Cytosine [extracellular space] + H+ [extracellular space] → Cytosine [cytosol] + H+ [cytosol]. Cytosine transport in via proton symport, encoded by codB.
- ATP [cytosol] + Cu2+ [cytosol] + H2O [cytosol] → ADP [cytosol] + H+ [cytosol] + Phosphate [cytosol] + Cu2+ [extracellular space]. Copper export via ATPase (EC 3.6.3.4), encoded by KBP50_RS01565 or KBP50_RS15165 or KBP50_RS16395.
- Cytidine [extracellular space] + H+ [extracellular space] → Cytidine [cytosol] + H+ [cytosol]. Cytidine transport in via proton symport, encoded by KBP50_RS04525.
- H+ [extracellular space] + Diacetyl [cytosol] → H+ [cytosol] + Diacetyl [extracellular space]. Diacetyl transport out via proton antiport, no gene assigned.
- D-Alanine [extracellular space] + H+ [extracellular space] ⇌ D-Alanine [cytosol] + H+ [cytosol]. D-alanine transport via proton symport, encoded by KBP50_RS02550 or KBP50_RS20180 or KBP50_RS18590.
- H+ [extracellular space] + Dextrin [extracellular space] → H+ [cytosol] + Dextrin [cytosol]. Dextrin transport in via proton symport, no gene assigned.
- ATP [cytosol] + H2O [cytosol] + Cys-Gly [extracellular space] → ADP [cytosol] + Cys-Gly [cytosol] + H+ [cytosol] + Phosphate [cytosol]. Dipeptide transport via ABC system  cgly, encoded by KBP50_RS19740 and KBP50_RS19735 and KBP50_RS19730 and KBP50_RS19725.
- H+ [extracellular space] + D-Serine [extracellular space] ⇌ H+ [cytosol] + D-Serine [cytosol]. D-serine transport via proton symport, encoded by KBP50_RS18590.
- ATP [cytosol] + H2O [cytosol] + Fe2+ [extracellular space] → ADP [cytosol] + Fe2+ [cytosol] + H+ [cytosol] + Phosphate [cytosol]. Iron (II) transport via ABC system, encoded by feoB or obgE or WP_082240942.1 or (KBP50_RS13555 and WP_082240942.1).
- Fe3+ [extracellular space] → Fe3+ [cytosol]. Ferric iron uptake, plasma membrane, no gene assigned.
- Phosphoenolpyruvate [cytosol] + D-Fructose [extracellular space] → D-Fructose 1-phosphate [cytosol] + Pyruvate [cytosol]. D-fructose transport via PEP:Pyr PTS, encoded by KBP50_RS02605 or KBP50_RS21315 or (KBP50_RS05630 and KBP50_RS21315 and ptsP).
- Fumarate [extracellular space] + H+ [extracellular space] ⇌ Fumarate [cytosol] + H+ [cytosol]. Fumarate reversible transport via symport, encoded by KBP50_RS10695.
- D-Galactose [extracellular space] + H+ [extracellular space] → D-Galactose [cytosol] + H+ [cytosol]. D galactose transport in via proton symport, encoded by KBP50_RS20365.
- Phosphoenolpyruvate [cytosol] + D-Glucosamine [extracellular space] → D-Glucosamine 6-phosphate [cytosol] + Pyruvate [cytosol]. D-glucosamine transport via PEP:Pyr PTS, encoded by KBP50_RS05630 and KBP50_RS14870 and ptsP.
- ATP [cytosol] + H2O [cytosol] + Gamma-butyrobetaine [extracellular space] → ADP [cytosol] + Gamma-butyrobetaine [cytosol] + H+ [cytosol] + Phosphate [cytosol]. Gamma butyrobetaine transport in via ABC system, encoded by KBP50_RS21265 and KBP50_RS21260 and KBP50_RS21255 and KBP50_RS21250.
- H+ [extracellular space] + D Gluconate [extracellular space] → H+ [cytosol] + D Gluconate [cytosol]. D gluconate transport via proton symport, encoded by KBP50_RS15400.
- D-Gluconate [extracellular space] + H+ [extracellular space] ⇌ D-Gluconate [cytosol] + H+ [cytosol]. D-gluconate transport via proton symport, reversible, encoded by KBP50_RS15400 or KBP50_RS14225.
- Phosphoenolpyruvate [cytosol] + D-Glucose [extracellular space] → D-Glucose 6-phosphate [cytosol] + Pyruvate [cytosol]. D-glucose transport via PEP:Pyr PTS, encoded by (KBP50_RS05630 and ptsG and ptsP) or (KBP50_RS20790 and KBP50_RS19600 and ptsG) or (KBP50_RS20790 and ptsG and KBP50_RS21275).
- D-Glucuronate [extracellular space] + H+ [extracellular space] ⇌ D-Glucuronate [cytosol] + H+ [cytosol]. D-glucuronate transport via proton symport, reversible, no gene assigned.
- ATP [cytosol] + H2O [cytosol] + L-Glutamine [extracellular space] → ADP [cytosol] + L-Glutamine [cytosol] + H+ [cytosol] + Phosphate [cytosol]. L-glutamine transport via ABC system (EC 3.6.3.21), encoded by KBP50_RS03360 and ehuD and ehuA.
- ATP [cytosol] + H2O [cytosol] + L-Glutamate [extracellular space] → ADP [cytosol] + L-Glutamate [cytosol] + H+ [cytosol] + Phosphate [cytosol]. L-glutamate transport via ABC system (EC 3.6.3.21), encoded by ehuA and KBP50_RS15415.
- L-Glutamate [extracellular space] + H+ [extracellular space] ⇌ L-Glutamate [cytosol] + H+ [cytosol]. L glutamate transport via proton symport  reversible, encoded by KBP50_RS00315 or KBP50_RS20835 or KBP50_RS10880.
- L-Glutamate [extracellular space] + Sodium [extracellular space] → L-Glutamate [cytosol] + Sodium [cytosol]. Na+/glutamate symport, encoded by KBP50_RS00315 or KBP50_RS20105.
- Glycerol 3-phosphate [extracellular space] + H+ [extracellular space] → Glycerol 3-phosphate [cytosol] + H+ [cytosol]. Glycerol 3 phosphate transport in via proton symport, encoded by glpT.
- ATP [cytosol] + H2O [cytosol] + Glycine betaine [extracellular space] → ADP [cytosol] + Glycine betaine [cytosol] + H+ [cytosol] + Phosphate [cytosol]. Glycine betaine transport via ABC system, encoded by (KBP50_RS09155 and KBP50_RS09150) or (KBP50_RS04800 and KBP50_RS04805 and KBP50_RS04810) or (KBP50_RS04800 and KBP50_RS04805 and KBP50_RS04815) or (KBP50_RS21265 and KBP50_RS21260 and KBP50_RS21255 and KBP50_RS21250).
- Glycine betaine [extracellular space] + H+ [extracellular space] ⇌ Glycine betaine [cytosol] + H+ [cytosol]. Glycine betaine transport via proton symport, reversible, encoded by KBP50_RS15855 or KBP50_RS11640.
- ATP [cytosol] + H2O [cytosol] + Glycerol 3-phosphate [extracellular space] → ADP [cytosol] + Glycerol 3-phosphate [cytosol] + H+ [cytosol] + Phosphate [cytosol]. Sn-Glycerol 3-phosphate transport via ABC system (EC 3.6.3.20), encoded by (KBP50_RS21050 and KBP50_RS11040 and KBP50_RS11030) or (KBP50_RS04665 and KBP50_RS12460 and KBP50_RS12455 and KBP50_RS12450).
- Phosphate [cytosol] + Glycerol 3-phosphate [extracellular space] → Glycerol 3-phosphate [cytosol] + Phosphate [extracellular space]. Glycerol-3-phosphate : phosphate antiporter, encoded by glpT.
- Glycerol [extracellular space] → Glycerol [cytosol]. Glycerol transport via uniport (facilitated diffusion), encoded by WP_050352161.1.
- H+ [periplasm] + Hexadecanoate (n-C16:0) [periplasm] → H+ [cytosol] + Hexadecanoate (n-C16:0) [cytosol]. Hexadecanoate transport via proton symport, encoded by KBP50_RS03330.
- ATP [cytosol] + H2O [cytosol] + Hexanesulfonate [extracellular space] → ADP [cytosol] + H+ [cytosol] + Phosphate [cytosol] + Hexanesulfonate [cytosol]. Hexanesulfonate transport via ABC system, no gene assigned.
- H+ [extracellular space] + Hydroquinone [extracellular space] ⇌ H+ [cytosol] + Hydroquinone [cytosol]. Hydroquinone transport inout via proton symport, no gene assigned.
- H+ [extracellular space] + L-Isoleucine [extracellular space] ⇌ H+ [cytosol] + L-Isoleucine [cytosol]. L isoleucine reversible transport via proton symport, encoded by brnQ.
- H+ [extracellular space] + Myo-Inositol [extracellular space] ⇌ H+ [cytosol] + Myo-Inositol [cytosol]. Inositol transport in via proton symport, encoded by KBP50_RS15240.
- Potassium [extracellular space] → Potassium [cytosol]. Potassium transport via uniport (facilitated diffusion), encoded by KBP50_RS05680.
- Phosphoenolpyruvate [cytosol] + Lactose [extracellular space] → Pyruvate [cytosol] + Lactose-6-phosphate [cytosol]. Lactose transport via PEP:Pyr PTS, no gene assigned.
- ATP [cytosol] + H2O [cytosol] + Lactose [extracellular space] → ADP [cytosol] + H+ [cytosol] + Lactose [cytosol] + Phosphate [cytosol]. Lactose transport via ABC system (import), no gene assigned.
- H+ [extracellular space] + L-Leucine [extracellular space] ⇌ H+ [cytosol] + L-Leucine [cytosol]. L leucine reversible transport via proton symport, encoded by brnQ.
- L-Lysine [cytosol] + H+ [extracellular space] → H+ [cytosol] + L-Lysine [extracellular space]. L lysine transport out via proton antiport reversible, encoded by KBP50_RS21135.
- L-Lactate [cytosol] + Sodium [cytosol] + 2 H+ [extracellular space] + L-Malate [extracellular space] → 2 H+ [cytosol] + L-Malate [cytosol] + L-Lactate [extracellular space] + Sodium [extracellular space]. Malate HNa lactate antiporter, encoded by nhaC.
- H+ [extracellular space] + L-Malate [extracellular space] ⇌ H+ [cytosol] + L-Malate [cytosol]. L malate reversible transport via proton symport, encoded by KBP50_RS10695.
- ATP [cytosol] + H2O [cytosol] + Maltose [extracellular space] → ADP [cytosol] + H+ [cytosol] + Maltose [cytosol] + Phosphate [cytosol]. Maltose transport via ABC system (EC 3.6.3.19), encoded by KBP50_RS04665 and KBP50_RS12460 and KBP50_RS12455 and KBP50_RS12450.
- ATP [cytosol] + H2O [cytosol] + Maltoheptaose [extracellular space] → ADP [cytosol] + H+ [cytosol] + Maltoheptaose [cytosol] + Phosphate [cytosol]. MALTHPabc, no gene assigned.
- Phosphoenolpyruvate [cytosol] + Maltose [extracellular space] → Maltose 6'-phosphate [cytosol] + Pyruvate [cytosol]. Maltose transport via PEP:Pyr PTS, encoded by KBP50_RS05630 and KBP50_RS00240 and ptsP.
- Phosphoenolpyruvate [cytosol] + D-Mannose [extracellular space] → D-Mannose 6-phosphate [cytosol] + Pyruvate [cytosol]. D-mannose transport via PEP:Pyr PTS, encoded by KBP50_RS02610 or (KBP50_RS05630 and KBP50_RS13290 and ptsP).
- ATP [cytosol] + H2O [cytosol] + L-Methionine [extracellular space] → ADP [cytosol] + H+ [cytosol] + L-Methionine [cytosol] + Phosphate [cytosol]. L-methionine transport via ABC system, encoded by (KBP50_RS00100 and KBP50_RS00095 and KBP50_RS00090) or (KBP50_RS11545 and KBP50_RS11540 and KBP50_RS11535).
- ATP [cytosol] + H2O [cytosol] + L Methionine S oxide [extracellular space] → ADP [cytosol] + H+ [cytosol] + Phosphate [cytosol] + L Methionine S oxide [cytosol]. L methionine S oxide transport via ABC system, encoded by KBP50_RS11545 and KBP50_RS11540 and KBP50_RS11535.
- Magnesium [extracellular space] → Magnesium [cytosol]. Magnesium transport in/out via permease (no H+), encoded by mgtE.
- ATP [cytosol] + H2O [cytosol] + Mn2+ [extracellular space] → ADP [cytosol] + H+ [cytosol] + Mn2+ [cytosol] + Phosphate [cytosol]. Manganese transport via ABC system (EC 3.6.3.35), encoded by WP_082240963.1 or (KBP50_RS11605 and KBP50_RS11600) or (KBP50_RS20930 and KBP50_RS20925 and KBP50_RS20920 and KBP50_RS20915).
- ATP [cytosol] + H2O [cytosol] + Molybdate [extracellular space] → ADP [cytosol] + H+ [cytosol] + Molybdate [cytosol] + Phosphate [cytosol]. Molybdate transport via ABC system (EC 3.6.3.29), no gene assigned.
- ATP [cytosol] + H2O [cytosol] + Methanesulfonate [extracellular space] → ADP [cytosol] + H+ [cytosol] + Methanesulfonate [cytosol] + Phosphate [cytosol]. Methanesulfonate transport via ABC system, no gene assigned.
- 4 H+ [cytosol] + Sodium [cytosol] + Nicotinamide adenine dinucleotide - reduced [cytosol] + Ubiquinone-8 [cytosol] → Nicotinamide adenine dinucleotide [cytosol] + Ubiquinol-8 [cytosol] + 3 H+ [periplasm] + Sodium [periplasm]. NADH: quinone oxidoreductas, NQR-type, no gene assigned.
- Sodium [cytosol] + 2 H+ [extracellular space] → 2 H+ [cytosol] + Sodium [extracellular space]. Sodium proton antiporter (H:NA is 2), encoded by KBP50_RS21295.
- H+ [periplasm] + Ammonium [periplasm] → H+ [cytosol] + Ammonium [cytosol]. Ammonia ireversible transport (periplasm), encoded by KBP50_RS05155.
- H+ [periplasm] + Undecaprenyl diphosphate galactose-rhamnose-mannose-abequose-acetyl [cytosol] → H+ [cytosol] + Undecaprenyl diphosphate galactose-rhamnose-mannose-abequose-acetyl [periplasm]. O-antigen unit (O5) translocase, no gene assigned.
- Undecaprenyl diphosphate galactose-rhamnose-mannose-abequose-acetyl [periplasm] → Undecaprenyl diphosphate galactose-rhamnose-mannose-abequose-acetyl [extracellular space]. O-antigen unit (O5) translocase, no gene assigned.
- H+ [extracellular space] + Phenylacetic acid [extracellular space] ⇌ H+ [cytosol] + Phenylacetic acid [cytosol]. PACt2r, no gene assigned.
- ATP [cytosol] + H2O [cytosol] + Phosphate [extracellular space] → ADP [cytosol] + H+ [cytosol] + 2 Phosphate [cytosol]. Phosphate transport via ABC system (EC 3.6.3.27), encoded by KBP50_RS09085 or (pstB and pstA and WP_050350820.1 and KBP50_RS20615).
- 3 Sodium [extracellular space] + Phosphate [extracellular space] → 3 Sodium [cytosol] + Phosphate [cytosol]. Phosphate transport in/out via three Na+ symporter, encoded by KBP50_RS07855.
- ATP [cytosol] + H2O [cytosol] + L-Proline [extracellular space] → ADP [cytosol] + H+ [cytosol] + Phosphate [cytosol] + L-Proline [cytosol]. L-proline transport via ABC system, encoded by (KBP50_RS09155 and KBP50_RS09150) or (KBP50_RS04800 and KBP50_RS04805 and KBP50_RS04810).
- ATP [cytosol] + H2O [cytosol] + Putrescine [extracellular space] → ADP [cytosol] + H+ [cytosol] + Phosphate [cytosol] + Putrescine [cytosol]. Putrescine transport via ABC system (EC 3.6.3.31), no gene assigned.
- H+ [extracellular space] + Riboflavin [extracellular space] → H+ [cytosol] + Riboflavin [cytosol]. Riboflavin transport in via proton symport, encoded by WP_050350459.1.
- Phosphoenolpyruvate [cytosol] + Salicin [extracellular space] → Pyruvate [cytosol] + Salicin 6-phosphate [cytosol]. Salicin transport via PEP:Pyr PTS, encoded by KBP50_RS05630 and KBP50_RS18450 and ptsP.
- H+ [extracellular space] + Sulfate [extracellular space] → H+ [cytosol] + Sulfate [cytosol]. Sulfate transport in via proton symport, encoded by KBP50_RS08875.
- Sulfur [extracellular space] ⇌ Sulfur [cytosol]. Sulfur diffusion, spontaneous (no gene).
- H+ [cytosol] + Succinate [cytosol] → H+ [extracellular space] + Succinate [extracellular space]. Succinate efflux via proton symport, encoded by dcuC.
- Phosphoenolpyruvate [cytosol] + Sucrose [extracellular space] → Pyruvate [cytosol] + Sucrose 6-phosphate [cytosol]. Sucrose transport via PEP:Pyr PTS, encoded by KBP50_RS05630 and KBP50_RS07525 and ptsP.
- ATP [cytosol] + H2O [cytosol] + Taurine [extracellular space] → ADP [cytosol] + H+ [cytosol] + Phosphate [cytosol] + Taurine [cytosol]. Taurine transport via ABC system (EC 3.6.3.36), no gene assigned.
- H+ [extracellular space] + Thymidine [extracellular space] → H+ [cytosol] + Thymidine [cytosol]. Thymidine transport in via proton symport, encoded by KBP50_RS04525.
- Phosphoenolpyruvate [cytosol] + Trehalose [extracellular space] → Pyruvate [cytosol] + Alpha,alpha'-Trehalose 6-phosphate [cytosol]. Trehalose transport via PEP:Pyr PTS (EC 2.7.1.69), encoded by KBP50_RS05630 and ptsP and treP.
- H+ [extracellular space] + L-Tryptophan [extracellular space] ⇌ H+ [cytosol] + L-Tryptophan [cytosol]. L tryptophan reversible transport via proton symport, encoded by KBP50_RS04825.
- H+ [extracellular space] + Uracil [extracellular space] → H+ [cytosol] + Uracil [cytosol]. Uracil transport in via proton symport, encoded by uraA.
- H+ [extracellular space] + Urate [extracellular space] ⇌ H+ [cytosol] + Urate [cytosol]. Urate permease, encoded by KBP50_RS04360.
- H+ [extracellular space] + L-Valine [extracellular space] ⇌ H+ [cytosol] + L-Valine [cytosol]. L valine reversible transport via proton symport, encoded by brnQ.
- H+ [extracellular space] + Xanthine [extracellular space] → H+ [cytosol] + Xanthine [cytosol]. Xanthine transport in via proton symport, encoded by KBP50_RS04360.
- H+ [extracellular space] + R R 2 3 Butanediol [extracellular space] → H+ [cytosol] + R R 2 3 Butanediol [cytosol]. Butanediol transport inout via proton symport, no gene assigned.
- R R 2 3 Butanediol [cytosol] ⇌ R R 2 3 Butanediol [extracellular space]. R R  butanediol transport, no gene assigned.
- H+ [extracellular space] + Nitrite [extracellular space] ⇌ H+ [cytosol] + Nitrite [cytosol]. Nitrite transport in via proton symport, reversible, encoded by KBP50_RS21115.
- Nitrite [cytosol] + H+ [extracellular space] → H+ [cytosol] + Nitrite [extracellular space]. Nitrite transport out via proton antiport, encoded by KBP50_RS02455 or KBP50_RS21115.
- ATP [cytosol] + H2O [cytosol] + D-Ribose [extracellular space] → ADP [cytosol] + H+ [cytosol] + Phosphate [cytosol] + D-Ribose [cytosol]. D-ribose transport via ABC system (EC 3.6.3.17), encoded by rbsB and rbsC and KBP50_RS18510 and rbsD.
- ATP [cytosol] + H2O [cytosol] + D-Ribose [cytosol] → ADP [cytosol] + H+ [cytosol] + Phosphate [cytosol] + D-Ribose [extracellular space]. D ribose transport out via ABC system, encoded by rbsB and rbsC and KBP50_RS18510 and rbsD.
- Zinc [cytosol] + H+ [extracellular space] + Potassium [extracellular space] → H+ [cytosol] + Potassium [cytosol] + Zinc [extracellular space]. Zinc transport out via antiport, encoded by KBP50_RS10575.
- ATP [cytosol] + H2O [cytosol] + Zinc [extracellular space] → ADP [cytosol] + H+ [cytosol] + Phosphate [cytosol] + Zinc [cytosol]. Zinc transport via ABC system (EC 3.6.3.5), encoded by WP_082240963.1 or (KBP50_RS11605 and KBP50_RS11600).

Genes: nagE, KBP50_RS05630, KBP50_RS14870, ptsP, KBP50_RS04525, KBP50_RS13200, KBP50_RS01285, KBP50_RS20365, KBP50_RS18450, KBP50_RS10880, KBP50_RS10070, KBP50_RS01570, KBP50_RS03355, KBP50_RS10575, KBP50_RS17340, KBP50_RS20230, KBP50_RS14125, KBP50_RS09155, KBP50_RS09150, KBP50_RS21265, KBP50_RS21260, KBP50_RS21255, KBP50_RS21250, KBP50_RS02820, KBP50_RS02825, KBP50_RS01045, KBP50_RS01040, KBP50_RS01035, codB, KBP50_RS01565, KBP50_RS15165, KBP50_RS16395, KBP50_RS02550, KBP50_RS20180, KBP50_RS18590, KBP50_RS19740, KBP50_RS19735, KBP50_RS19730, KBP50_RS19725, feoB, obgE, WP_082240942.1, KBP50_RS13555, KBP50_RS02605, KBP50_RS21315, KBP50_RS10695, KBP50_RS15400, KBP50_RS14225, ptsG, KBP50_RS20790, KBP50_RS19600, KBP50_RS21275, KBP50_RS03360, ehuD, ehuA, KBP50_RS15415, KBP50_RS00315, KBP50_RS20835, KBP50_RS20105, glpT, KBP50_RS04800, KBP50_RS04805, KBP50_RS04810, KBP50_RS04815, KBP50_RS15855, KBP50_RS11640, KBP50_RS21050, KBP50_RS11040, KBP50_RS11030, KBP50_RS04665, KBP50_RS12460, KBP50_RS12455, KBP50_RS12450, WP_050352161.1, KBP50_RS03330, brnQ, KBP50_RS15240, KBP50_RS05680, KBP50_RS21135, nhaC, KBP50_RS00240, KBP50_RS02610, KBP50_RS13290, KBP50_RS00100, KBP50_RS00095, KBP50_RS00090, KBP50_RS11545, KBP50_RS11540, KBP50_RS11535, mgtE, WP_082240963.1, KBP50_RS11605, KBP50_RS11600, KBP50_RS20930, KBP50_RS20925, KBP50_RS20920, KBP50_RS20915, KBP50_RS21295, KBP50_RS05155, KBP50_RS21115, KBP50_RS02455, KBP50_RS09085, pstB, pstA, WP_050350820.1, KBP50_RS20615, KBP50_RS07855, rbsB, rbsC, KBP50_RS18510, rbsD, WP_050350459.1, KBP50_RS08875, dcuC, KBP50_RS07525, treP, KBP50_RS04825, uraA, KBP50_RS04360